Ubiquinone biosynthesis in Nitrosomonas nitrosa

Class: Cofactor biosynthesis. Proteins placed by automatic annotation (unreviewed entries).

Member: chorismate lyase (EC 4.1.3.40). Genes: ubiC (SAMN05421880_13811, A0A1I4U2Z7)
  chorismate = 4-hydroxybenzoate + pyruvate [RHEA:16505]
Member: 4-hydroxybenzoate polyprenyltransferase (EC 2.5.1.39). Genes: ubiA (SAMN05421880_13810, A0A1I4U3H0)
  all-trans-octaprenyl diphosphate + 4-hydroxybenzoate = 4-hydroxy-3-(all-trans-octaprenyl)benzoate + diphosphate [RHEA:27782]
Member: 2-methoxy-6-polyprenyl-1,4-benzoquinol methylase (EC 2.1.1.201); demethylmenaquinone methyltransferase (EC 2.1.1.163). Genes: ubiE (SAMN05421880_10450, A0A1I4MEX4)
  a 2-methoxy-6-(all-trans-polyprenyl)benzene-1,4-diol + S-adenosyl-L-methionine = a 5-methoxy-2-methyl-3-(all-trans-polyprenyl)benzene-1,4-diol + S-adenosyl-L-homocysteine + H(+) [RHEA:28286]
  a 2-demethylmenaquinol + S-adenosyl-L-methionine = a menaquinol + S-adenosyl-L-homocysteine + H(+) [RHEA:42640]
Member: 4-hydroxy-3-polyprenylbenzoate decarboxylase (EC 4.1.1.98). Genes: ubiD (SAMN05421880_1389, A0A1I4U2V4)
  a 4-hydroxy-3-(all-trans-polyprenyl)benzoate + H(+) = a 2-(all-trans-polyprenyl)phenol + CO2 [RHEA:41680]
Member: 3-demethylubiquinol 3-O-methyltransferase (EC 2.1.1.64); 2-polyprenyl-6-hydroxyphenol methylase (EC 2.1.1.222). Genes: ubiG (SAMN05421880_12643, A0A1I4STY4)
  a 3-demethylubiquinol + S-adenosyl-L-methionine = a ubiquinol + S-adenosyl-L-homocysteine + H(+) [RHEA:44380]
  a 3-(all-trans-polyprenyl)benzene-1,2-diol + S-adenosyl-L-methionine = a 2-methoxy-6-(all-trans-polyprenyl)phenol + S-adenosyl-L-homocysteine + H(+) [RHEA:31411]
Member: 3-demethoxyubiquinol 3-hydroxylase (EC 1.14.99.60). Genes: coq7 (SAMN05421880_13410, A0A1I4TQZ8)
  a 5-methoxy-2-methyl-3-(all-trans-polyprenyl)benzene-1,4-diol + AH2 + O2 = a 3-demethylubiquinol + A + H2O [RHEA:50908]
Other members. Genes: SAMN05421880_10425 (A0A1I4MD79), SAMN05421880_10979 (A0A1I4NYW4), ubiJ (SAMN05421880_12015, A0A1I4RN38), SAMN05421880_12016 (A0A1I4RN96), ubiK (SAMN05421880_12050, A0A1I4RRE1)
